Arginine and proline metabolism - Naasia aerilata
KEGG pathway naei00330
Organism: Naasia aerilata (Prokaryotes > Bacteria > Actinomycetota > Naasia)
The steps and any description are KEGG's general ones. This genome's genes are matched to them by orthology.
Only part of this genome's gene assignments is listed here.
Class: Metabolism > Amino acid metabolism

Proline biosynthesis, glutamate => proline (module M00015, complete in this genome):
Step 1: L-Glutamate => L-Glutamyl 5-phosphate. ATP + L-Glutamate <=> ADP + L-Glutamyl 5-phosphate (R00239, EC 2.7.2.11). Catalysed by glutamate 5-kinase: GCM126_24800.
Step 2: L-Glutamyl 5-phosphate => L-Glutamate 5-semialdehyde. Reaction R03313.
Step 3: L-Glutamate 5-semialdehyde <=> (S)-1-Pyrroline-5-carboxylate. L-Glutamate 5-semialdehyde <=> (S)-1-Pyrroline-5-carboxylate + H2O (R03314). Non-enzymatic.
Step 4: (S)-1-Pyrroline-5-carboxylate <=> L-Proline. L-Proline + NADP+ <=> (S)-1-Pyrroline-5-carboxylate + NADPH + H+ (R01251, EC 1.5.1.2). Catalysed by pyrroline-5-carboxylate reductase: proC (GCM126_14900).

Further reactions:
- N4-Acetylaminobutanal => 4-Acetamidobutanoate. N4-Acetylaminobutanal + NAD+ + H2O <=> 4-Acetamidobutanoate + NADH + H+ (R05050, EC 1.2.1.3). Catalysed by aldehyde dehydrogenase (NAD+): GCM126_35920.
- (S)-1-Pyrroline-5-carboxylate <=> L-Proline. L-Proline + NAD+ <=> (S)-1-Pyrroline-5-carboxylate + NADH + H+ (R01248, EC 1.5.1.2). Catalysed by pyrroline-5-carboxylate reductase: proC.
- L-Arginine => L-Ornithine. L-Arginine + H2O <=> L-Ornithine + Urea (R00551, EC 3.5.3.1). Catalysed by arginase: GCM126_01630.
- 4-Guanidinobutanamide => 4-Guanidinobutanoate. 4-Guanidinobutanamide + H2O <=> 4-Guanidinobutanoate + Ammonia (R03180, EC 3.5.1.4). Catalysed by amidase: GCM126_15640, GCM126_19870.
- 4-Aminobutyraldehyde => 4-Aminobutanoate. 4-Aminobutyraldehyde + NADP+ + H2O <=> 4-Aminobutanoate + NADPH + H+ (R01986, EC 1.2.1.3). Catalysed by aldehyde dehydrogenase (NAD+): GCM126_35920.
- 4-Aminobutyraldehyde => 4-Aminobutanoate. 4-Aminobutyraldehyde + NAD+ + H2O <=> 4-Aminobutanoate + NADH + H+ (R02549, EC 1.2.1.3). Catalysed by aldehyde dehydrogenase (NAD+): GCM126_35920.
- Putrescine => N-Acetylputrescine. Acetyl-CoA + Putrescine <=> CoA + N-Acetylputrescine (R01154, EC 2.3.1.57). Catalysed by diamine N-acetyltransferase: speG (GCM126_08520).
- Creatinine => N-Methylhydantoin. Creatinine + H2O <=> N-Methylhydantoin + Ammonia (R02922, EC 3.5.4.21). Catalysed by cytosine/creatinine deaminase: codA (GCM126_15850).
- N-Methylhydantoin <=> N-Carbamoylsarcosine. ATP + N-Methylhydantoin + 2 H2O <=> ADP + Orthophosphate + N-Carbamoylsarcosine (R03187, EC 3.5.2.14). Catalysed by N-methylhydantoinase B: GCM126_00120.
- L-1-Pyrroline-3-hydroxy-5-carboxylate => Hydroxyproline. Hydroxyproline + NAD+ <=> L-1-Pyrroline-3-hydroxy-5-carboxylate + NADH + H+ (R03291, EC 1.5.1.2). Catalysed by pyrroline-5-carboxylate reductase: proC.
- L-1-Pyrroline-3-hydroxy-5-carboxylate => Hydroxyproline. Hydroxyproline + NADP+ <=> L-1-Pyrroline-3-hydroxy-5-carboxylate + NADPH + H+ (R03293, EC 1.5.1.2). Catalysed by pyrroline-5-carboxylate reductase: proC.
- Peptide => L-Proline. Peptide + H2O <=> L-Proline + Peptide (R00135, EC 3.4.11.5). Catalysed by proline iminopeptidase: GCM126_27670.

Other genes on the map:
- speB (GCM126_15300): guanidinobutyrase / D-arginase [K25365; EC 3.5.3.7, 3.5.3.10]

Modules complete in this genome:
- Proline biosynthesis, glutamate => proline (M00015)
